Pentose and glucuronate interconversion in Seonamhaeicola aphaedonensis

Class: Carbohydrate metabolism. Proteins placed by automatic annotation (unreviewed entries).

Member: mannonate dehydratase (EC 4.2.1.8). Genes: uxuA (DFQ02_108105, A0A3D9H9U8), DFQ02_10679 (A0A3D9HD94), DFQ02_106129 (A0A3D9HDE3)
  D-mannonate = 2-dehydro-3-deoxy-D-gluconate + H2O [RHEA:20097]
Member: glucuronate isomerase (EC 5.3.1.12). Genes: uxaC (DFQ02_108107, A0A3D9H8C0), uxaC (DFQ02_106106, A0A3D9HDC4)
  aldehydo-D-galacturonate = keto-D-tagaturonate [RHEA:27702]
  D-glucuronate = D-fructuronate [RHEA:13049]
